RNA degradation - Streptomyces prasinus
KEGG pathway spra03018
Organism: Streptomyces prasinus (Prokaryotes > Bacteria > Actinomycetota > Streptomyces)
Derived from the reference map by orthology, which does not show that the pathway is active here.
Class: Genetic Information Processing > Folding, sorting and degradation

## Genes
- CP972_12345: ribonuclease E/G [K08300; EC 3.1.26.12]
- CP972_14840: phosphopyruvate hydratase [K01689; EC 4.2.1.11]
- CP972_25925: polyribonucleotide nucleotidyltransferase [K00962; EC 2.7.7.8]
- recQ (CP972_20850): DNA helicase RecQ [K03654; EC 5.6.2.4]
- CP972_26270: RecQ family ATP-dependent DNA helicase [K03654; EC 5.6.2.4]
- CP972_24330: transcription termination factor Rho [K03628]
- CP972_04475: transcription termination factor Rho [K03628]
- CP972_25965: ribonuclease J [K12574; EC 3.1.-.-]
- CP972_29275: ribonuclease J [K12574; EC 3.1.-.-]
- dnaK (CP972_19160): molecular chaperone DnaK [K04043]
- dnaK (CP972_29920): molecular chaperone DnaK [K04043]
- groL (CP972_16300): chaperonin GroEL [K04077; EC 5.6.1.7]
- groL (CP972_21650): chaperonin GroEL [K04077; EC 5.6.1.7]
- CP972_16975: RNA degradosome polyphosphate kinase [K00937; EC 2.7.4.1]
- ppk2 (CP972_18865): polyphosphate kinase 2 [K22468; EC 2.7.4.34]
- ppk2 (CP972_32495): polyphosphate kinase 2 [K22468; EC 2.7.4.34]
- CP972_18165: CCA tRNA nucleotidyltransferase [K00970; EC 2.7.7.19]
